One subsystem of EMBL GEMs Nonlabens dokdonensis DSW 6, a genome-scale metabolic model of Nonlabens dokdonensis DSW 6: 7 reactions and 2 genes.
The model file names no subsystems; reactions are grouped by the subsystem or pathway that their identifiers have in BiGG, VMH, KEGG or MetaCyc, so a group may be only a fragment of its pathway.

reaction | equation | compartment | EC | gene rule | PMID
4 hydroxyphenylacetate 3 monooxygenase FADH2 | FADH2 + O2 + 4-Hydroxyphenylacetate -> FAD + H2O + 3-4-Dihydroxyphenylacetate | cytosol | 1.14.14.9 | - | -
3 4 dihydroxyphenylacetate 2 3 dioxygenase | O2 + 3-4-Dihydroxyphenylacetate -> H+ + 2-Hydroxy-5-carboxymethylmuconate-Semialdehyde | cytosol | 1.13.11.15 | - | -
4 carboxy 2 hydroxymuconate 6 semialdehyde dehydrogenase | H2O + NAD+ + 2-Hydroxy-5-carboxymethylmuconate-Semialdehyde -> 2 H+ + NADH + 5-Carboxymethyl-2-hydroxymuconate | cytosol | 1.2.1.60 | WP_015362672.1 | -
5 carboxymethyl 2 hydroxymuconate delta isomerase | 5-Carboxymethyl-2-hydroxymuconate -> 5-Carboxy-2-oxohept-3-enedioate | cytosol | 5.3.3.10 | - | -
5 carboxy 2 oxohept 3 enedioate decarboxylation | H+ + 5-Carboxy-2-oxohept-3-enedioate -> CO2 + 2-Hydroxyhepta-2-4-dienedioate | cytosol | - | WP_015362870.1 | -
2hh24dd hydratase | H2O + 2-Hydroxyhepta-2-4-dienedioate -> 4-Hydroxy-2-ketopimelate | cytosol | - | - | -
4h2kpi Lyase | 4-Hydroxy-2-ketopimelate -> Pyruvate + Succinic semialdehyde | cytosol | 4.1.2.52 | - | -

Subsystem: 4 hydroxyphenylacetate catabolism